L-tryptophan biosynthesis in Fulvimarina pelagi HTCC2506

Class: Amino-acid biosynthesis. Proteins placed by automatic annotation (unreviewed entries).

Sub-pathway: L-tryptophan from chorismate
Step 1 of 5: anthranilate synthase (EC 4.1.3.27). Genes: FP2506_06331 (Q0G7D0)
  chorismate + L-glutamine = anthranilate + pyruvate + L-glutamate + H(+) [RHEA:21732]
Step 2 of 5: anthranilate phosphoribosyltransferase (EC 2.4.2.18). Genes: trpD (FP2506_11142, Q0FZ51)
  N-(5-phospho-beta-D-ribosyl)anthranilate + diphosphate = 5-phospho-alpha-D-ribose 1-diphosphate + anthranilate [RHEA:11768]
Step 3 of 5: phosphoribosylanthranilate isomerase (EC 5.3.1.24). Genes: trpF (FP2506_05766, Q0G7P3)
  N-(5-phospho-beta-D-ribosyl)anthranilate = 1-(2-carboxyphenylamino)-1-deoxy-D-ribulose 5-phosphate [RHEA:21540]
Step 4 of 5: indole-3-glycerol-phosphate synthase (EC 4.1.1.48). Genes: trpC (FP2506_11147, Q0FZ50)
  1-(2-carboxyphenylamino)-1-deoxy-D-ribulose 5-phosphate + H(+) = (1S,2R)-1-C-(indol-3-yl)glycerol 3-phosphate + CO2 + H2O [RHEA:23476]
Step 5 of 5: tryptophan synthase (EC 4.2.1.20). Genes: trpA (FP2506_05781, Q0G7P0), trpB (FP2506_05771, Q0G7P2)
  (1S,2R)-1-C-(indol-3-yl)glycerol 3-phosphate + L-serine = D-glyceraldehyde 3-phosphate + L-tryptophan + H2O [RHEA:10532]
